Folate biosynthesis - Bartonella bennetti
KEGG pathway bben00790
Organism: Bartonella bennetti (Prokaryotes > Bacteria > Alphaproteobacteria > Bartonella)
Derived from the reference map by orthology, which does not show that the pathway is active here.
Only part of this genome's gene assignments is listed here.
Class: Metabolism > Metabolism of cofactors and vitamins

Reactions:
  GTP => 2,5-Diamino-6-(5-phospho-D-ribosylamino)pyrimidin-4(3H)-one. GTP + 4 H2O <=> Formate + 2,5-Diamino-6-(5-phospho-D-ribosylamino)pyrimidin-4(3H)-one + 2 Orthophosphate (R00425, EC 3.5.4.25). Catalysed by 3,4-dihydroxy 2-butanone 4-phosphate synthase / GTP cyclohydrolase II: ribB (ACJTDF_04630).
